L-valine biosynthesis in Desulfococcus multivorans DSM 2059

Class: Amino-acid biosynthesis. Proteins placed by automatic annotation (unreviewed entries).

Sub-pathway: L-valine from pyruvate
Step 1 of 4: acetolactate synthase (EC 2.2.1.6). Genes: dsmv_0967 (S7U5Y7), dsmv_0968 (S7U6G5)
  2 pyruvate + H(+) = (2S)-2-acetolactate + CO2 [RHEA:25249]
Step 3 of 4: dihydroxy-acid dehydratase (EC 4.2.1.9). Genes: ilvD (dsmv_0966, S7U724)
  (2R,3R)-2,3-dihydroxy-3-methylpentanoate = (S)-3-methyl-2-oxopentanoate + H2O [RHEA:27694]
  (2R)-2,3-dihydroxy-3-methylbutanoate = 3-methyl-2-oxobutanoate + H2O [RHEA:24809]
Step 4 of 4: branched-chain-amino-acid transaminase (EC 2.6.1.42). Genes: dsmv_1111 (S7U3W8)
  L-leucine + 2-oxoglutarate = 4-methyl-2-oxopentanoate + L-glutamate [RHEA:18321]
  L-isoleucine + 2-oxoglutarate = (S)-3-methyl-2-oxopentanoate + L-glutamate [RHEA:24801]
  L-valine + 2-oxoglutarate = 3-methyl-2-oxobutanoate + L-glutamate [RHEA:24813]

Not placed at a step:
Other members. Genes: dsmv_0969 (S7VK40)
